EMBL GEMs Chelatococcus sambhunathii DSM 18167: Glycerolipid metabolism
Organism: Chelatococcus sambhunathii DSM 18167
3 reactions and 5 genes.
The model file names no subsystems; reactions are grouped by the subsystem or pathway that their identifiers have in BiGG, VMH, KEGG or MetaCyc, so a group may be only a fragment of its pathway.

1. Alcohol dehydrogenase  glycerol  NADP (ALCD19y), EC 1.1.1.72
   D-Glyceraldehyde + H+ + NADPH -> Glycerol + NADP+  (cytosol)
   Genes: WP_055459589.1 or WP_055459803.1

2. Dihydroxyacetone kinase (DHAK), EC 2.7.1.29
   ATP + Dihydroxyacetone -> ADP + Dihydroxyacetone phosphate + H+  (cytosol)
   Genes: WP_096335389.1

3. D-Glyceraldehyde dehydrogenase (GLYALDDr), EC 1.2.1.3
   D-Glyceraldehyde + H2O + NAD+ -> (R)-Glycerate + 2 H+ + NADH  (cytosol)
   Genes: WP_055458820.1 or WP_082464757.1

Genes: WP_055459589.1, WP_055459803.1, WP_096335389.1, WP_055458820.1, WP_082464757.1